Upstream protein: MAPKAP1
Organism: Homo sapiens
Modification: phosphorylation
Evidence: text mining, prediction, high-throughput screens or automatic expansion of pathway diagrams; not curated as such by hand; the effect may be indirect
Protein name: Target of rapamycin complex 2 subunit MAPKAP1

Proteins and sites reported downstream:
- AKT1: Ser473 [Sparser; PMID 19844585]
- INSR: Ser473 [REACH; PMID 27273879]